Pathway: Carbapenem biosynthesis - Oscillibacter valericigenes
KEGG pathway ova00332
Organism: Oscillibacter valericigenes (Prokaryotes > Bacteria > Clostridia > Oscillibacter)
Genes are placed on KEGG's reference pathway by orthology. The organism may not use every step.
Class: Metabolism > Biosynthesis of other secondary metabolites

Reactions:
  L-Glutamate => L-Glutamyl 5-phosphate. ATP + L-Glutamate <=> ADP + L-Glutamyl 5-phosphate (R00239, EC 2.7.2.11). Catalysed by glutamate 5-kinase: proB (OBV_29900).
  L-Glutamyl 5-phosphate => L-Glutamate 5-semialdehyde. L-Glutamate 5-semialdehyde + Orthophosphate + NADP+ <=> L-Glutamyl 5-phosphate + NADPH + H+ (R03313, EC 1.2.1.41). Catalysed by glutamate-5-semialdehyde dehydrogenase: proA (OBV_29910).
